L-cysteine biosynthesis in Peptostreptococcus porci

Class: Amino-acid biosynthesis. Proteins placed by automatic annotation (unreviewed entries).

Sub-pathway: L-cysteine from L-serine
Step 1 of 2: serine O-acetyltransferase (EC 2.3.1.30). Genes: cysE (FYJ71_07390, A0A6N7XI65)
  L-serine + acetyl-CoA = O-acetyl-L-serine + CoA [RHEA:24560]
Step 2 of 2: cysteine synthase (EC 2.5.1.47). Genes: cysK (FYJ71_07395, A0A6N7X1E7)
  O-acetyl-L-serine + hydrogen sulfide = L-cysteine + acetate [RHEA:14829]
